One subsystem of EMBL GEMs endosymbiont of Ridgeia piscesae, a genome-scale metabolic model of endosymbiont of Ridgeia piscesae: 131 reactions and 101 genes.
The model file names no subsystems; reactions are grouped by the subsystem or pathway that their identifiers have in BiGG, VMH, KEGG or MetaCyc, so a group may be only a fragment of its pathway.

- Chorismate + L-Glutamine → 4-amino-4-deoxychorismate + L-Glutamate in the cytosol. 4-amino-4-deoxychorismate synthase (EC 2.6.1.85), encoded by WP_057956241.1 and WP_082626767.1.
- 4-amino-4-deoxychorismate → 4-Aminobenzoate + H+ + Pyruvate in the cytosol. 4-aminobenzoate synthase (EC 4.1.3.38), encoded by WP_057956187.1 or WP_082626822.1.
- 4-Aminobenzoate + 6-hydroxymethyl-dihydropterin pyrophosphate → Dihydropteroate + Diphosphate in the cytosol. Dihydropteroate synthase (EC 2.5.1.15), no gene assigned.
- ATP + Dihydropteroate + L-Glutamate → ADP + 7,8-Dihydrofolate + H+ + Phosphate in the cytosol. Dihydrofolate synthase (EC 6.3.2.17), encoded by WP_057955577.1.
- 7,8-Dihydrofolate + H+ + NADPH ⇌ NADP+ + 5,6,7,8-Tetrahydrofolate in the cytosol. Dihydrofolate reductase (EC 1.5.1.3), encoded by WP_057956736.1.
- Glyceraldehyde 3-phosphate + H+ + Pyruvate → CO2 + 1-deoxy-D-xylulose 5-phosphate in the cytosol. 1-deoxy-D-xylulose 5-phosphate synthase (EC 2.2.1.7), encoded by WP_057956660.1.
- 1-deoxy-D-xylulose 5-phosphate + H+ + NADPH → 2-C-methyl-D-erythritol 4-phosphate + NADP+ in the cytosol. 1-deoxy-D-xylulose reductoisomerase (EC 1.1.1.267), encoded by WP_057955310.1.
- 2-C-methyl-D-erythritol 4-phosphate + CTP + H+ → 4-(cytidine 5'-diphospho)-2-C-methyl-D-erythritol + Diphosphate in the cytosol. 2-C-methyl-D-erythritol 4-phosphate cytidylyltransferase (EC 2.7.7.60), encoded by WP_057956689.1.
- 4-(cytidine 5'-diphospho)-2-C-methyl-D-erythritol + ATP → 2-phospho-4-(cytidine 5'-diphospho)-2-C-methyl-D-erythritol + ADP + H+ in the cytosol. 4-(cytidine 5'-diphospho)-2-C-methyl-D-erythritol kinase (EC 2.7.1.148), encoded by WP_057956151.1.
- 2-phospho-4-(cytidine 5'-diphospho)-2-C-methyl-D-erythritol → 2-C-methyl-D-erythritol 2,4-cyclodiphosphate + CMP in the cytosol. 2-C-methyl-D-erythritol 2,4-cyclodiphosphate synthase (EC 4.6.1.12), encoded by WP_040819767.1.
- 1-deoxy-D-xylulose 5-phosphate + NAD+ + O-Phospho-4-hydroxy-L-threonine → CO2 + H+ + 2 H2O + NADH + Pyridoxine 5'-phosphate + Phosphate in the cytosol. Pyridoxine 5'-phosphate synthase, encoded by WP_057955798.1 and WP_057956730.1.
- O2 + Pyridoxine 5'-phosphate → Hydrogen peroxide + Pyridoxal 5'-phosphate in the cytosol. Pyridoxine 5'-phosphate oxidase (EC 1.4.3.5), encoded by WP_082626900.1.
- D-Alanine + Pyridoxal 5'-phosphate → Pyridoxamine 5'-phosphate + Pyruvate in the cytosol. D-alanine transaminase, no gene assigned.
- H2O + Pyridoxamine 5'-phosphate → Phosphate + Pyridoxamine in the cytosol. Hypothetical enyme (EC 3.1.3.74), encoded by WP_082626782.1.
- ATP + Pyridoxamine → ADP + H+ + Pyridoxamine 5'-phosphate in the cytosol. Pyridoxamine kinase (EC 2.7.1.35), no gene assigned.
- H2O + O2 + Pyridoxamine 5'-phosphate → Hydrogen peroxide + Ammonium + Pyridoxal 5'-phosphate in the cytosol. Pyridoxamine 5'-phosphate oxidase (EC 1.4.3.5), encoded by WP_082626900.1.
- ATP + L-Cysteine + 1-deoxy-D-xylulose 5-phosphate + L-Tyrosine → 4-Methyl-5-(2-phosphoethyl)-thiazole + L-Alanine + AMP + CO2 + H+ + H2O + Diphosphate + 4-Hydroxy-benzyl alcohol in the cytosol. Thiazole phosphate synthesis, encoded by WP_057955440.1 or WP_057956216.1.
- 2-Methyl-4-amino-5-hydroxymethylpyrimidine diphosphate + 4-Methyl-5-(2-phosphoethyl)-thiazole + H+ → Diphosphate + Thiamin monophosphate in the cytosol. Thiamine-phosphate diphosphorylase (EC 2.5.1.3), encoded by WP_057955374.1.
- ATP + Thiamin monophosphate → ADP + Thiamine diphosphate in the cytosol. Thiamine-phosphate kinase (EC 2.7.4.16), encoded by WP_057956216.1.
- ATP + Dehydroglycine + 1-deoxy-D-xylulose 5-phosphate + H+ + IscS with bound sulfur + NADPH → 4-Methyl-5-(2-phosphoethyl)-thiazole + AMP + CO2 + 2 H2O + IscS sulfur acceptor protein + NADP+ + Diphosphate in the cytosol. Thiazole phosphate synthesis, no gene assigned.
- L-Cysteine + IscS sulfur acceptor protein → L-Alanine + IscS with bound sulfur in the cytosol. ISC Cysteine desulfuration, encoded by WP_057954967.1.
- [2Fe-1S] desulfurated iron-sulfur cluster + IscS with bound sulfur + IscU scaffold protein → 4 H+ + IscS sulfur acceptor protein + IscU with bound [2Fe-2S] cluster in the cytosol. ISC [2Fe-2S] regeneration, encoded by WP_005962988.1 and WP_057954967.1.
- FADH2 + 2 Fe2+ + 2 IscS with bound sulfur + IscU with bound [2Fe-2S] cluster → FAD + 6 H+ + 2 IscS sulfur acceptor protein + IscU with two bound [2Fe-2S] clusters in the cytosol. ISC [2Fe-2S] Synthesis II, no gene assigned.
- FADH2 + 2 H+ + IscU with two bound [2Fe-2S] clusters → FAD + IscU with bound [4Fe-4S] cluster in the cytosol. ISC [4Fe-4S] Reduction, encoded by WP_005962988.1.
- 4 H+ + IscU with bound [4Fe-4S] cluster → [4Fe-4S] iron-sulfur cluster + IscU scaffold protein in the cytosol. ISC [4Fe-4S] Transfer, encoded by WP_005962988.1 and WP_057954966.1.
- [4Fe-4S] iron-sulfur cluster + 2 S-Adenosyl-L-methionine + H+ + NAD+ + Octanoate (protein bound) → [2Fe-2S] iron-sulfur cluster + 2 5'-Deoxyadenosine + 2 Fe2+ + Lipoate (protein bound) + 2 L-Methionine + NADH in the cytosol. Lipoate synthase, encoded by WP_057955074.1.
- [2Fe-2S] iron-sulfur cluster + S-Adenosyl-L-methionine + Dethiobiotin → [2Fe-1S] desulfurated iron-sulfur cluster + Biotin + 5'-Deoxyadenosine + H+ + L-Methionine in the cytosol. Biotin synthase, encoded by WP_082626853.1.
- Dethiobiotin + 2 Sulfur ⇌ Biotin + Hydrogen sulfide in the cytosol. Biotin synthase (EC 2.8.1.6), no gene assigned.
- 5'-Deoxyadenosine + H2O → 5'-deoxyribose + Adenine in the cytosol. 5'-deoxyadenosine nuclosidase, no gene assigned.
- Fe2+ + Protoporphyrin → 2 H+ + Protoheme in the cytosol. Ferrochelatase (EC 4.99.1.1), encoded by WP_057956249.1.
- Fe2+ + Sirohydrochlorin → 3 H+ + Siroheme in the cytosol. Sirohydrochlorin ferrochelatase (EC 4.99.1.4), encoded by WP_057955978.1.
- 4 H+ + IscU with bound [2Fe-2S] cluster → [2Fe-2S] iron-sulfur cluster + IscU scaffold protein in the cytosol. ISC [2Fe-2S] Transfer, encoded by WP_005962988.1 and WP_057954966.1.
- IscS with bound sulfur + MoaD Protein with bound AMP + NADH → AMP + IscS sulfur acceptor protein + MoaD Protein with thiocarboxylate + NAD+ in the cytosol. MoaD sulfuration (nadh, assumed), encoded by WP_057954967.1 and WP_057956741.1.
- Cyclic pyranopterin monophosphate + Cu2+ + 2 MoaD Protein with thiocarboxylate → 5 H+ + 2 MoaD Protein with carboxylate + Molybdopterin in the cytosol. Molybdopterin synthase, encoded by WP_057956740.1 and WP_057956741.1.
- ATP + H+ + MoaD Protein with carboxylate → MoaD Protein with bound AMP + Diphosphate in the cytosol. Molybdopterin synthase sulfurylase, encoded by WP_057955090.1.
- ATP + H+ + Molybdopterin → Adenylated molybdopterin + Diphosphate in the cytosol. Molybdopterin adenylyltransferase (EC 2.7.7.75), encoded by WP_057956743.1.
- Molybdenum cofactor + Adenylated molybdopterin → AMP + Bis-molybdenum cofactor + Cu2+ in the cytosol. Bis-molybdenum cofactor synthase, encoded by WP_057956742.1.
- Bis-molybdenum cofactor + GTP + H+ → Bis-molybdopterin mono-guanine dinucleotide + Diphosphate in the cytosol. Bis-molybdopterin guanine dinucleotide synthase (single GDP), encoded by WP_060528395.1 or (WP_057956314.1 and WP_060528395.1).
- Bis-molybdopterin mono-guanine dinucleotide + GTP + H+ → Bis-molybdopterin guanine dinucleotide + Diphosphate in the cytosol. Bis-molybdopterin guanine dinucleotide synthase, encoded by WP_060528395.1 or (WP_057956314.1 and WP_060528395.1).
- 2 H+ + Molybdate + Adenylated molybdopterin → AMP + Cu2+ + H2O + Molybdenum cofactor in the cytosol. Molybdenum cofactor synthase, encoded by WP_057956742.1.
- ATP + L-Cysteine + L-Glutamate → ADP + Gamma-L-Glutamyl-L-cysteine + H+ + Phosphate in the cytosol. Gamma-glutamylcysteine synthetase (EC 6.3.2.2), encoded by WP_057955652.1 or WP_057956943.1.
- ATP + Gamma-L-Glutamyl-L-cysteine + Glycine → ADP + Reduced glutathione + H+ + Phosphate in the cytosol. Glutathione synthetase (EC 6.3.2.3), encoded by WP_057956543.1.
- Oxidized glutathione + H+ + NADPH ⇌ 2 Reduced glutathione + NADP+ in the cytosol. Glutathione oxidoreductase (EC 1.8.1.7), no gene assigned.
- ATP + L-Glutamate + TRNA (Glu) → AMP + L-Glutamyl-tRNA(Glu) + Diphosphate in the cytosol. Glutamyl-tRNA synthetase (EC 6.1.1.24), encoded by WP_057955409.1.
- L-Glutamyl-tRNA(Glu) + H+ + NADPH → L-Glutamate 1-semialdehyde + NADP+ + TRNA (Glu) in the cytosol. Glutamyl-tRNA reductase (EC 1.2.1.70), encoded by WP_057955094.1.
- L-Glutamate 1-semialdehyde ⇌ 5-Amino-4-oxopentanoate in the cytosol. Glutamate-1-semialdehyde aminotransferase (EC 5.4.3.8), encoded by WP_057955373.1.
- 2 5-Amino-4-oxopentanoate → H+ + 2 H2O + Porphobilinogen in the cytosol. Porphobilinogen synthase (EC 4.2.1.24), encoded by WP_057955508.1.
- H2O + 4 Porphobilinogen → Hydroxymethylbilane + 4 Ammonium in the cytosol. Hydroxymethylbilane synthase (EC 4.3.1.8), encoded by WP_082626840.1.
- Hydroxymethylbilane → H2O + Uroporphyrinogen III in the cytosol. Uroporphyrinogen-III synthase (EC 4.2.1.75), encoded by WP_082626839.1.
- 2 S-Adenosyl-L-methionine + Uroporphyrinogen III → 2 S-Adenosyl-L-homocysteine + Dihydrosirohydrochlorin + H+ in the cytosol. Uroporphyrinogen methyltransferase (EC 2.1.1.107), encoded by WP_057955978.1 or WP_057956324.1.
- Dihydrosirohydrochlorin + NAD+ → H+ + NADH + Sirohydrochlorin in the cytosol. Sirohydrochlorin dehydrogenase (NAD) (EC 1.3.1.76), encoded by WP_057955978.1.
- 4 H+ + Uroporphyrinogen III → 4 CO2 + Coproporphyrinogen III in the cytosol. Uroporphyrinogen decarboxylase (uroporphyrinogen III) (EC 4.1.1.37), encoded by WP_057956808.1.
- Coproporphyrinogen III + 2 H+ + O2 → 2 CO2 + 2 H2O + Protoporphyrinogen IX in the cytosol. Coproporphyrinogen oxidase (O2 required) (EC 1.3.3.3), encoded by WP_057956116.1.
- 1.5 O2 + Protoporphyrinogen IX → 3 H2O + Protoporphyrin in the cytosol. Protoporphyrinogen oxidase (aerobic) (EC 1.3.3.4), encoded by WP_057955092.1.
- 2 S-Adenosyl-L-methionine + Coproporphyrinogen III → 2 CO2 + 2 5'-Deoxyadenosine + 2 L-Methionine + Protoporphyrinogen IX in the cytosol. Oxygen Independent coproporphyrinogen-III oxidase (EC 1.3.99.22), encoded by WP_082626918.1.
- L-Glutamate + 2-Oxo-3-hydroxy-4-phosphobutanoate ⇌ 2-Oxoglutarate + O-Phospho-4-hydroxy-L-threonine in the cytosol. O-Phospho-4-hydroxy-L-threonine:2-oxoglutarate aminotransferase (EC 2.6.1.52), encoded by WP_057955917.1.
- H2O + O-Phospho-4-hydroxy-L-threonine → 4-Hydroxy-L-threonine + Phosphate in the cytosol. 4-Hydroxy-L-threonine synthase (EC 4.2.3.1), encoded by WP_057956712.1.
- 4-Hydroxy-L-threonine + ATP → ADP + H+ + O-Phospho-4-hydroxy-L-threonine in the cytosol. 4-Hydroxy-L-threonine kinase (EC 2.7.1), no gene assigned.
- 5-amino-1-(5-phospho-D-ribosyl)imidazole + H2O → 4-Amino-2-methyl-5-phosphomethylpyrimidine + 2 Formate + 4 H+ in the cytosol. 4-amino-2-methyl-5-phosphomethylpyrimidine synthetase, encoded by WP_057956159.1.
- 4-Amino-2-methyl-5-phosphomethylpyrimidine + ATP → 2-Methyl-4-amino-5-hydroxymethylpyrimidine diphosphate + ADP in the cytosol. Phosphomethylpyrimidine kinase (EC 2.7.4.7), encoded by WP_057955374.1.
- 5-amino-1-(5-phospho-D-ribosyl)imidazole + H2O + NAD+ → 4-Amino-2-methyl-5-phosphomethylpyrimidine + 2 Formate + 3 H+ + NADH in the cytosol. 4-amino-2-methyl-5-phosphomethylpyrimidine synthetase, encoded by WP_057956159.1.
- L-Aspartate + H+ → Beta-Alanine + CO2 in the cytosol. Aspartate 1-decarboxylase (EC 4.1.1.15), encoded by WP_057955888.1.
- Beta-Alanine + ATP + (R)-Pantoate → AMP + H+ + (R)-Pantothenate + Diphosphate in the cytosol. Pantothenate synthase (EC 6.3.2.1), encoded by WP_057955889.1.
- ATP + (R)-Pantothenate → D-4'-Phosphopantothenate + ADP + H+ in the cytosol. Pantothenate kinase (EC 2.7.1.33), no gene assigned.
- D-4'-Phosphopantothenate + CTP + L-Cysteine → N-((R)-4-Phosphopantothenoyl)-L-cysteine + CMP + H+ + Diphosphate in the cytosol. Phosphopantothenate-cysteine ligase (EC 6.3.2.5), encoded by WP_057956174.1.
- N-((R)-4-Phosphopantothenoyl)-L-cysteine + H+ → CO2 + Pantetheine 4'-phosphate in the cytosol. Phosphopantothenoylcysteine decarboxylase (EC 4.1.1.36), encoded by WP_057956174.1.
- ATP + H+ + Pantetheine 4'-phosphate → Dephospho-CoA + Diphosphate in the cytosol. Pantetheine-phosphate adenylyltransferase (EC 2.7.7.3), encoded by WP_005958582.1.
- ATP + Dephospho-CoA → ADP + CoA + H+ in the cytosol. Dephospho-CoA kinase (EC 2.7.1.24), encoded by WP_057956603.1.
- L-Aspartate + Ubiquinone-8 → H+ + Iminoaspartate + Ubiquinol-8 in the cytosol. L-aspartate oxidase, encoded by WP_057955786.1.
- Dihydroxyacetone phosphate + Iminoaspartate → 2 H2O + Phosphate + Quinolinate in the cytosol. Quinolinate synthase (EC 2.5.1.72), encoded by WP_057955666.1.
- 2 H+ + 5-Phospho-alpha-D-ribose 1-diphosphate + Quinolinate → CO2 + Nicotinate D-ribonucleotide + Diphosphate in the cytosol. Nicotinate-nucleotide diphosphorylase (carboxylating) (EC 2.4.2.19), encoded by WP_057955832.1.
- L-Aspartate + Fumarate → H+ + Iminoaspartate + Succinate in the cytosol. L-aspartate oxidase (EC 1.5.99), encoded by WP_057955786.1.
- L-Aspartate + O2 → H+ + Hydrogen peroxide + Iminoaspartate in the cytosol. L-aspartate oxidase (EC 1.4.3.16), encoded by WP_057955786.1.
- L-Cysteine + Dethiobiotin → L-Alanine + Biotin + 2 H+ in the cytosol. Biotin synthase (ala-L producing), encoded by WP_082626853.1.
- S-Adenosyl-L-methionine + Dethiobiotin + Sulfur → Biotin + 5'-Deoxyadenosine + H+ + L-Methionine in the cytosol. Biotin synthase (EC 2.8.1.6), encoded by WP_082626853.1.
- Chorismate → 4-Hydroxybenzoate + Pyruvate in the cytosol. Chorismate pyruvate lyase (EC 4.1.3.40), encoded by WP_005962708.1.
- 4-Hydroxybenzoate + All-trans-Octaprenyl diphosphate → 3-Octaprenyl-4-hydroxybenzoate + Diphosphate in the cytosol. Hydroxybenzoate octaprenyltransferase (EC 2.5.1.39), encoded by WP_057956898.1.
- 3-Octaprenyl-4-hydroxybenzoate + H+ → 2-Octaprenylphenol + CO2 in the cytosol. Octaprenyl-hydroxybenzoate decarboxylase (EC 4.1.1.98), no gene assigned.
- 2-Octaprenylphenol + 0.5 O2 → 2-Octaprenyl-6-hydroxyphenol in the cytosol. 2-Octaprenylphenol hydroxylase, encoded by WP_005966322.1.
- GTP + H2O → Cyclic pyranopterin monophosphate + Diphosphate in the cytosol. Cyclic pyranopterin monophosphate synthase (EC 4.1.99.18), encoded by WP_057956977.1 and WP_057957168.1.
- D-Ribulose 5-phosphate → 3,4-dihydroxy-2-butanone 4-phosphate + Formate + H+ in the cytosol. 3,4-Dihydroxy-2-butanone-4-phosphate synthase (EC 4.1.99.12), encoded by WP_057956214.1.
- 4-(1-D-Ribitylamino)-5-aminouracil + 3,4-dihydroxy-2-butanone 4-phosphate → 6,7-Dimethyl-8-(1-D-ribityl)lumazine + 2 H2O + Phosphate in the cytosol. Riboflavin synthase (EC 2.5.1.78), encoded by WP_057956215.1 or WP_082626851.1.
- 2 6,7-Dimethyl-8-(1-D-ribityl)lumazine → 4-(1-D-Ribitylamino)-5-aminouracil + Riboflavin in the cytosol. Riboflavin synthase (EC 2.5.1.9), encoded by WP_057956595.1.
- H+ + NADH + Riboflavin → NAD+ + Reduced riboflavin in the cytosol. Flavin reductase (NAD) (EC 1.5.1.41), encoded by WP_057955939.1.
- ATP + Riboflavin → ADP + FMN + H+ in the cytosol. Riboflavin kinase (EC 2.7.1.26), encoded by WP_082626813.1.
- ATP + FMN + H+ → FAD + Diphosphate in the cytosol. FMN adenylyltransferase (EC 2.7.7.2), encoded by WP_082626813.1.
- H+ + 1-hydroxy-2-methyl-2-(E)-butenyl 4-diphosphate + NADH → Dimethylallyl diphosphate + H2O + NAD+ in the cytosol. 1-hydroxy-2-methyl-2-(E)-butenyl 4-diphosphate reductase (dmpp) (EC 1.17.1.2), encoded by WP_006474112.1 or WP_057956842.1.
- Dimethylallyl diphosphate + Isopentenyl diphosphate → Geranyl diphosphate + Diphosphate in the cytosol. Dimethylallyltranstransferase (EC 2.5.1.1), encoded by WP_082626826.1.
- Geranyl diphosphate + Isopentenyl diphosphate → Farnesyl diphosphate + Diphosphate in the cytosol. Geranyltranstransferase (EC 2.5.1.10), encoded by WP_082626826.1.
- Farnesyl diphosphate + 5 Isopentenyl diphosphate → All-trans-Octaprenyl diphosphate + 5 Diphosphate in the cytosol. Octaprenyl pyrophosphate synthase (EC 2.5.1.90), encoded by WP_057957281.1.
- 1,4-Dihydroxy-2-naphthoate + All-trans-Octaprenyl diphosphate → 2-Demethylmenaquinone 8 + CO2 + H+ + Diphosphate in the cytosol. 1,4-dihydroxy-2-naphthoate octaprenyltransferase, encoded by WP_005958975.1.
- 2-Demethylmenaquinone 8 + S-Adenosyl-L-methionine → S-Adenosyl-L-homocysteine + H+ + Menaquinone 8 in the cytosol. S-adenosylmethione:2-demethylmenaquinone methyltransferase, encoded by WP_057955680.1.
- L-Aspartate + Menaquinone 8 → H+ + Iminoaspartate + Menaquinol 8 in the cytosol. L-aspartate oxidase, encoded by WP_057955786.1.
- 1,4-Dihydroxy-2-naphthoate + H+ + All-trans-Octaprenyl diphosphate → 2-Demethylmenaquinol 8 + CO2 + Diphosphate in the cytosol. 1,4-dihydroxy-2-naphthoate octaprenyltransferase (EC 2.5.1.74), encoded by WP_005958975.1.
- 2-Demethylmenaquinol 8 + S-Adenosyl-L-methionine → S-Adenosyl-L-homocysteine + H+ + Menaquinol 8 in the cytosol. S-adenosylmethione:2-demthylmenaquinole methyltransferase (menaquinone 8) (EC 2.1.1.163), encoded by WP_057955680.1.
- Farnesyl diphosphate + 8 Isopentenyl diphosphate → 8 Diphosphate + Undecaprenyl diphosphate in the cytosol. Undecaprenyl diphosphate synthase (EC 2.5.1, 2.5.1.31, 2.5.1.), encoded by WP_057955308.1.
- D-Erythrose 4-phosphate + H2O + NAD+ ⇌ 4-Phospho-D-erythronate + 2 H+ + NADH in the cytosol. Erythrose 4-phosphate dehydrogenase (EC 1.2.1.72), no gene assigned.
- 4-Phospho-D-erythronate + NAD+ ⇌ H+ + NADH + 2-Oxo-3-hydroxy-4-phosphobutanoate in the cytosol. Erythronate 4-phosphate (4per) dehydrogenase (EC 1.1.1.290), no gene assigned.
- FAD + H+ + NADH → FADH2 + NAD+ in the cytosol. FAD reductase (EC 1.5.1.45), encoded by WP_057955939.1.
- FADH2 + 2 Fe3+ → FAD + 2 Fe2+ + 2 H+ in the cytosol. Fe(III) reduction, encoded by WP_057955939.1.
- ATP + GDP → AMP + H+ + Guanosine 3',5'-bis(diphosphate) in the cytosol. GDP diphosphokinase (EC 2.7.6.5), encoded by WP_057954988.1 or WP_057955254.1 or WP_057955389.1.
- H2O + Guanosine 3',5'-bis(diphosphate) → GDP + Diphosphate in the cytosol. Guanosine-3',5'-bis(diphosphate) 3'-diphosphatase (EC 3.1.7.2), encoded by WP_057955389.1.
- Reduced glutathione + H2O → Cys-Gly + L-Glutamate in the periplasm. Glutathione hydralase (periplasmic) (EC 3.4.19, 3.4.19.13), encoded by WP_057955652.1 or WP_057956430.1.
- GTP + H2O → 2-Amino-4-hydroxy-6-(erythro-1,2,3-trihydroxypropyl)dihydropteridine triphosphate + Formate + H+ in the cytosol. GTP cyclohydrolase I (EC 3.5.4.16), encoded by WP_005964673.1 or WP_057956218.1.
- 2-Amino-4-hydroxy-6-(erythro-1,2,3-trihydroxypropyl)dihydropteridine triphosphate + H2O → Dihydroneopterin monophosphate + H+ + Diphosphate in the cytosol. Dihydroneopterin triphosphate pyrophosphatase (EC 3.6.1.67), encoded by WP_006475737.1 or WP_057954994.1 or WP_057956541.1 or WP_057957185.1.
- Dihydroneopterin monophosphate + H2O → Dihydroneopterin + Phosphate in the cytosol. Dihydroneopterin monophosphate dephosphorylase (EC 3.6.1.-), encoded by WP_006475737.1 or WP_057956541.1 or WP_057957185.1.
- Dihydroneopterin ⇌ 6-hydroxymethyl dihydropterin + Glycolaldehyde in the cytosol. Dihydroneopterin aldolase reversible (EC 4.1.2.25), encoded by WP_005960975.1.
- 6-hydroxymethyl dihydropterin + ATP → 6-hydroxymethyl-dihydropterin pyrophosphate + AMP + H+ in the cytosol. 6-hydroxymethyl-dihydropterin pyrophosphokinase (EC 2.7.6.3), encoded by WP_057955252.1 or WP_057955891.1.
- GTP + 3 H2O → 2,5-Diamino-6-(ribosylamino)-4-(3H)-pyrimidinone 5'-phosphate + Formate + 2 H+ + Diphosphate in the cytosol. GTP cyclohydrolase II (25drapp) (EC 3.5.4.25), encoded by WP_057956214.1.
- 2,5-Diamino-6-(ribosylamino)-4-(3H)-pyrimidinone 5'-phosphate + H+ + H2O → 5-Amino-6-(5'-phosphoribosylamino)uracil + Ammonium in the cytosol. Diaminohydroxyphosphoribosylaminopryrimidine deaminase (25drapp) (EC 3.5.4.26), encoded by WP_057956594.1.
- 5-Amino-6-(5'-phosphoribosylamino)uracil + H+ + NADPH → 5-Amino-6-(5'-phosphoribitylamino)uracil + NADP+ in the cytosol. 5-amino-6-(5-phosphoribosylamino)uracil reductase (EC 1.1.1.193), encoded by WP_057956594.1.
- 5-Amino-6-(5'-phosphoribitylamino)uracil + H2O → 4-(1-D-Ribitylamino)-5-aminouracil + Phosphate in the cytosol. Pyrimidine phosphatase (EC 3.1.3.-), no gene assigned.
- ATP + GTP → AMP + Guanosine 3'-diphosphate 5'-triphosphate + H+ in the cytosol. GTP diphosphokinase (EC 2.7.6.5), encoded by WP_057954988.1 or WP_057955254.1.
- Guanosine 3'-diphosphate 5'-triphosphate + H2O → GTP + Diphosphate in the cytosol. Guanosine 3'-diphosphate 5'-triphosphate 3'-diphosphatase (EC 3.1.7.2), encoded by WP_057955389.1.
- 4-Amino-5-hydroxymethyl-2-methylpyrimidine + ATP → 4-Amino-2-methyl-5-phosphomethylpyrimidine + ADP + H+ in the cytosol. Hydroxymethylpyrimidine kinase (ATP) (EC 2.7.1.49), encoded by WP_057955374.1 or WP_057955709.1.
- Chorismate ⇌ Isochorismate in the cytosol. Isochorismate synthase (EC 5.4.4.2), encoded by WP_057956096.1.
- H+ + 1-hydroxy-2-methyl-2-(E)-butenyl 4-diphosphate + NADH → H2O + Isopentenyl diphosphate + NAD+ in the cytosol. 1-hydroxy-2-methyl-2-(E)-butenyl 4-diphosphate reductase (ipdp) (EC 1.17.1.2), encoded by WP_006474112.1 or WP_057956842.1.
- H+ + Octanoyl-ACP (n-C8:0ACP) → Acyl carrier protein + Octanoate (protein bound) in the cytosol. Lipoyl(octanoyl) transferase, encoded by WP_057955075.1.
- 3-Methyl-2-oxobutanoate + H2O + 5,10-Methylenetetrahydrofolate → 2-Dehydropantoate + 5,6,7,8-Tetrahydrofolate in the cytosol. 3-methyl-2-oxobutanoate hydroxymethyltransferase (EC 2.1.2.11), encoded by WP_057955890.1.
- 2-Dehydropantoate + H+ + NADPH → NADP+ + (R)-Pantoate in the cytosol. 2-dehydropantoate 2-reductase (EC 1.1.1.169), no gene assigned.
- H2O + NAD+ → AMP + 2 H+ + NMN in the cytosol. NAD diphosphatase (EC 3.6.1.9), encoded by WP_057957027.1.
- ATP + H+ + NMN → NAD+ + Diphosphate in the cytosol. Nicotinamide-nucleotide adenylyltransferase (EC 2.7.7.18), no gene assigned.
- ATP + NAD+ → ADP + H+ + NADP+ in the cytosol. NAD kinase (EC 2.7.1.23), encoded by WP_057955899.1.
- ATP + Deamino-NAD+ + Ammonium → AMP + H+ + NAD+ + Diphosphate in the cytosol. NAD synthase (nh3) (EC 6.3.1.5), encoded by WP_057956769.1.
- ATP + N Ribosylnicotinamide C11H15N2O5 → ADP + H+ + NMN in the cytosol. Ribosylnicotinamide kinase (EC 2.7.1.22), no gene assigned.
- 2-Succinyl-6-hydroxy-2,4-cyclohexadiene-1-carboxylate → H2O + O-Succinylbenzoate in the cytosol. O-succinylbenzoate-CoA synthase (EC 4.2.1.113), encoded by WP_057956100.1.
- ATP + CoA + O-Succinylbenzoate → AMP + Diphosphate + O-Succinylbenzoyl-CoA in the cytosol. O-succinylbenzoate-CoA ligase (EC 6.2.1.26), encoded by WP_057955178.1.
- H+ + O-Succinylbenzoyl-CoA → 1,4-dihydroxy-2-napthoyl-CoA + H2O in the cytosol. 1,4-dihydroxy-2-napthoyl-CoA synthase, encoded by WP_057956099.1.
- 1,4-dihydroxy-2-napthoyl-CoA + H2O → CoA + 1,4-Dihydroxy-2-naphthoate + H+ in the cytosol. 1,4-dihydroxy-2-napthoyl-CoA thioesterase, no gene assigned.
- O-Succinylbenzoyl-CoA → CoA + 1,4-Dihydroxy-2-naphthoate in the cytosol. Naphthoate synthase (EC 4.1.3.36), encoded by WP_057956083.1 or WP_057956099.1.
- S-Adenosyl-L-methionine + NADPH + L-Tyrosine → P-Cresol + 5'-Deoxyadenosine + Dehydroglycine + H+ + L-Methionine + NADP+ in the cytosol. Tyrosine lyase (EC 4.1.99.19), encoded by WP_057956402.1.

Subsystem: Cofactor and Prosthetic Group Biosynthesis